A KEGG organism pathway
Organism: Chryseobacterium glaciei (Prokaryotes > Bacteria > Bacteroidota > Chryseobacterium)
Derived from the reference map by orthology, which does not show that the pathway is active here.

Interactions and regulation (reference wiring, genes placed by orthology)
* Orthophosphate is linked to A0O34_08160 [phoR]/A0O34_06265 [phoR]/A0O34_20865 [phoR] (relation type not given).
* A0O34_08160 [phoR]/A0O34_06265 [phoR]/A0O34_20865 [phoR] activates A0O34_14760 [phoB1] by phosphorylation.
* A0O34_06240 [cssR] induces expression of A0O34_06945 [degP].
* Potassium cation activates A0O34_03475 [kdpD].

Genes
* A0O34_08160: two-component sensor histidine kinase [K07636; EC 2.7.13.3]
* A0O34_06265: two-component sensor histidine kinase [K07636; EC 2.7.13.3]
* A0O34_20865: hybrid sensor histidine kinase/response regulator [K07636; EC 2.7.13.3]
* A0O34_14760: DNA-binding response regulator [K07658]
* A0O34_06240: two-component system response regulator [K07770]
* A0O34_06945: protease [K04771; EC 3.4.21.107]
* A0O34_03475: histidine kinase [K07646; EC 2.7.13.3]
* A0O34_03450: potassium-transporting ATPase subunit KdpA [K01546]
* A0O34_03455: potassium transporter KtrB [K01547; EC 7.2.2.6]
* A0O34_03460: potassium-transporting ATPase subunit C [K01548]
* A0O34_21120: hypothetical protein [K07668]
* A0O34_21930: hypothetical protein [K07668]
* A0O34_21990: hypothetical protein [K07668]
* A0O34_07395: hypothetical protein [K07668]
* A0O34_01445: chromosomal replication initiation protein DnaA [K02313]
* A0O34_06635: TonB-dependent receptor [K19611]
* A0O34_05895: hypothetical protein [K20483; EC 3.13.2.4]
* A0O34_21735: lantibiotic dehydratase [K20483; EC 3.13.2.4]
* A0O34_09800: transcriptional regulator [K07687]
* A0O34_18510: hypothetical protein [K07786]
* A0O34_00410: DNA-binding response regulator [K07688]
* A0O34_08395: glutamine synthetase [K01915; EC 6.3.1.2]
* A0O34_08200: acetyl-CoA acetyltransferase [K00626; EC 2.3.1.9]
* A0O34_18735: acetyl-CoA acetyltransferase [K00626; EC 2.3.1.9]
* A0O34_00675: acetyl-CoA acetyltransferase [K00626; EC 2.3.1.9]
* A0O34_00685: acetyl-CoA acetyltransferase [K00626; EC 2.3.1.9]
* A0O34_01650: C4-dicarboxylate transporter [K11103]
* A0O34_13715: RNA polymerase sigma-54 factor [K03092]
* A0O34_20880: chemotaxis protein CheR [K00575; EC 2.1.1.80]
* A0O34_20885: chemotaxis protein CheB [K03412; EC 3.1.1.61, 3.5.1.44]
* A0O34_14450: histidine kinase [K11354; EC 2.7.13.3]
* A0O34_16190: Crp/Fnr family transcriptional regulator [K10914]
* A0O34_01710: cytochrome C [K08738]
* A0O34_12545: cytochrome C oxidase Cbb3 [K15862; EC 7.1.1.9]
* A0O34_10535: cytochrome C oxidase Cbb3 [K15862; EC 7.1.1.9]
* A0O34_12540: cytochrome C [K00406]
* A0O34_10525: cytochrome C [K00406]
* A0O34_01685: cytochrome BD ubiquinol oxidase subunit I [K00425; EC 7.1.1.7]
* A0O34_01690: cytochrome D ubiquinol oxidase subunit II [K00426; EC 7.1.1.7]
* A0O34_09070: transporter [K12340]
* A0O34_17825: hypothetical protein [K12340]
* A0O34_00505: transporter [K12340]
* A0O34_01405: hypothetical protein [K12340]
* A0O34_18230: transporter [K12340]
* A0O34_18520: hypothetical protein [K12340]
* A0O34_15700: transporter [K12340]
* A0O34_13920: sugar transporter [K01991]
* A0O34_11025: gliding motility protein [K01991]
* A0O34_01440: protein-tyrosine-phosphatase [K25307; EC 3.1.3.48]
* A0O34_13925: capsular biosynthesis protein [K16692; EC 2.7.10.3]
* A0O34_11030: gliding motility protein [K16692; EC 2.7.10.3]
* A0O34_05025: pectin esterase [K01051; EC 3.1.1.11]
* A0O34_05060: pectin esterase [K01051; EC 3.1.1.11]
* A0O34_17070: glycosyl hydrolase family 5 [K01179; EC 3.2.1.4]
* A0O34_07145: hypothetical protein [K23514]
* A0O34_17790: hypothetical protein [K23514]
* A0O34_07140: hypothetical protein [K07165]
* A0O34_07195: hypothetical protein [K07165]
* A0O34_00395: histidine kinase [K07165]
* A0O34_21590: hypothetical protein [K07165]
* A0O34_21630: hypothetical protein [K07165]
* A0O34_17785: hypothetical protein [K07165]

Name of this pathway: Two-component system - Chryseobacterium glaciei
KEGG pathway chh02020
Class: Environmental Information Processing > Signal transduction
